Organism: Agarivorans albus MKT 106. Proteins placed by automatic annotation (unreviewed entries).

Sub-pathway: glycine from L-serine
Step 1 of 1: glycine hydroxymethyltransferase (EC 2.1.2.1). Genes: glyA (AALB_2997, R9PNF1)
  (6R)-5,10-methylene-5,6,7,8-tetrahydrofolate + glycine + H2O = (6S)-5,6,7,8-tetrahydrofolate + L-serine [RHEA:15481]

Pathway: glycine biosynthesis (amino-acid biosynthesis) in Agarivorans albus MKT 106.
